Organism: Manihot esculenta
Source: MapMan bin assignment (MapMan store resource 540)

Genes assigned to this bin (1):
- LOC110605694 (proline dehydrogenase 2, mitochondrial)

MapMan bin: Amino acid metabolism > amino acid degradation > proline > proline dehydrogenase
Identifier: 4.6.3.1
Parent bin: Amino acid metabolism > amino acid degradation > proline
